Pathway: Valine, leucine and isoleucine degradation - Acetivibrio clariflavus
KEGG pathway ccl00280
Organism: Acetivibrio clariflavus (Prokaryotes > Bacteria > Clostridia > Acetivibrio)
Genes are placed on KEGG's reference pathway by orthology. The organism may not use every step.
Class: Metabolism > Amino acid metabolism

Reactions:
* L-Leucine <=> 4-Methyl-2-oxopentanoate. L-Leucine + 2-Oxoglutarate <=> 4-Methyl-2-oxopentanoate + L-Glutamate (R01090, EC 2.6.1.42). Catalysed by branched-chain amino acid aminotransferase: Clocl_1354.
* (S)-Methylmalonate semialdehyde => Methylmalonate. (S)-Methylmalonate semialdehyde + NAD+ + H2O <=> Methylmalonate + NADH + H+ (R03869, EC 1.2.1.3). Catalysed by aldehyde dehydrogenase (NAD+): Clocl_3758.
* L-Valine <=> 3-Methyl-2-oxobutanoic acid. L-Valine + 2-Oxoglutarate <=> 3-Methyl-2-oxobutanoic acid + L-Glutamate (R01214, EC 2.6.1.42). Catalysed by branched-chain amino acid aminotransferase: Clocl_1354.
* L-Isoleucine <=> (S)-3-Methyl-2-oxopentanoic acid. L-Isoleucine + 2-Oxoglutarate <=> (S)-3-Methyl-2-oxopentanoic acid + L-Glutamate (R02199, EC 2.6.1.42). Catalysed by branched-chain amino acid aminotransferase: Clocl_1354.
